One subsystem of ecHumanGEM_batch (ecModels, model), a genome-scale metabolic model of Homo sapiens: 568 reactions and 97 genes (part 1 of 3).

1. HMR_8064
   2 3-sulfinoalanine + 2 H+ + O2 → 2 L-cysteate  (mitochondria)

2. Formation of 7-Ketolithocholate
   H+ + NADPH + O2 + Chenodeoxycholate → 2 H2O + NADP+ + 7-Ketolithocholate  (cytosol)

3. Formation of Ursodeoxycholate
   H+ + NADPH + 7-Ketolithocholate → NADP+ + ursodeoxycholate  (cytosol)

4. Formation of Ursodeoxycholyl Coa
   ATP + CoA + ursodeoxycholate → AMP + PPi + Ursodeoxycholyl Coenzyme A  (cytosol)

5. Formation of Tauroursodeoxycholate (No1)
   taurine + Ursodeoxycholyl Coenzyme A + 1.4172e-07 prot_Q14032 → CoA + tauroursodeoxycholate  (cytosol)
   Genes: BAAT

6. Transport of Bile Acid, Tauroursodeoxycholate, Active Transport
   ATP [cytosol] + H2O [cytosol] + tauroursodeoxycholate [cytosol] → ADP [cytosol] + H+ [cytosol] + Pi [cytosol] + tauroursodeoxycholate [extracellular]
   Genes: ABCB11 or ABCC3 or ABCC11

7. Tauroursodeoxycholic acid sulfotransferase (No1)
   PAPS + tauroursodeoxycholate + 0.00053419 prot_Q06520 → H+ + PAP + Tauroursodeoxycholic acid 3-sulfate  (cytosol)
   Genes: SULT2A1

8. (reversible) (No1)
   H+ + PAP + sulfotaurolithocholate + 0.00053419 prot_Q06520 → PAPS + taurolithocholate  (cytosol)
   Genes: SULT2A1

9. (No1)
   chenodiol + PAPS + 0.00053419 prot_Q06520 → H+ + PAP + sulfochenodeoxycholate  (cytosol)
   Genes: SULT2A1

10. (No1)
   H2O + sulfochenodeoxycholate + 4.2867e-05 prot_P08842 → chenodiol + H+ + sulfate  (cytosol)
   Genes: STS

11. (reversible) (arm)
   ATP + chenodiol + CoA → pmet_HMR_1726_REV  (cytosol)
   Genes: SLC27A5 or SLC27A2

12. (reversible) (No1)
   4.6296e-05 prot_Q9Y2P5 + pmet_HMR_1726_REV → AMP + chenodeoxycholoyl-CoA + PPi  (cytosol)
   Genes: SLC27A5

13. (arm)
   chenodeoxycholoyl-CoA + H2O → pmet_HMR_1718  (cytosol)
   Genes: ACOT7 or ACOT2 or BAAT or ACOT4 or ACOT1 or ACOT6

14. (No1)
   1.5964e-07 prot_O00154 + pmet_HMR_1718 → chenodiol + CoA + H+  (cytosol)
   Genes: ACOT7

15. (No2)
   1.5964e-07 prot_P49753 + pmet_HMR_1718 → chenodiol + CoA + H+  (cytosol)
   Genes: ACOT2

16. (No3)
   1.4172e-07 prot_Q14032 + pmet_HMR_1718 → chenodiol + CoA + H+  (cytosol)
   Genes: BAAT

17. (No4)
   1.5964e-07 prot_Q8N9L9 + pmet_HMR_1718 → chenodiol + CoA + H+  (cytosol)
   Genes: ACOT4

18. (No5)
   1.5964e-07 prot_Q86TX2 + pmet_HMR_1718 → chenodiol + CoA + H+  (cytosol)
   Genes: ACOT1

19. (No6)
   1.5964e-07 prot_Q3I5F7 + pmet_HMR_1718 → chenodiol + CoA + H+  (cytosol)
   Genes: ACOT6

20. (No1)
   chenodeoxycholoyl-CoA + glycine + 8.6806e-05 prot_Q14032 → CoA + glycochenodeoxycholate  (cytosol)
   Genes: BAAT

21. Glycochenodeoxycholic acid sulfotransferase (No1)
   glycochenodeoxycholate + PAPS + 0.00053419 prot_Q06520 → H+ + PAP + Glycochenodeoxycholic acid 3-sulfate  (cytosol)
   Genes: SULT2A1

22. (No1)
   chenodeoxycholoyl-CoA + taurine + 1.4172e-07 prot_Q14032 → CoA + taurochenodeoxycholate  (cytosol)
   Genes: BAAT

23. Taurochenodeoxycholic acid 6alpha-hydroxylase (No1)
   NADPH + O2 + taurochenodeoxycholate + 0.0022222 prot_P08684 → H2O + NADP+ + Taurohyocholic acid; N-(3alpha,6alpha,7alpha-Trihydroxy-5beta-cholan-24-oyl)taurine  (cytosol)
   Genes: CYP3A4

24. Taurochenodeoxycholic acid sulfotransferase (No1)
   PAPS + taurochenodeoxycholate + 0.00053419 prot_Q06520 → H+ + PAP + Taurochenodeoxycholic acid 3-sulfate  (cytosol)
   Genes: SULT2A1

25. (arm)
   AMP + chenodeoxycholoyl-CoA + PPi → pmet_HMR_1726  (cytosol)
   Genes: SLC27A5 or SLC27A2

26. (No1)
   4.6296e-05 prot_Q9Y2P5 + pmet_HMR_1726 → ATP + chenodiol + CoA  (cytosol)
   Genes: SLC27A5

27. (No2)
   4.6296e-05 prot_O14975 + pmet_HMR_1726 → ATP + chenodiol + CoA  (cytosol)
   Genes: SLC27A2

28. (reversible) (No2)
   4.6296e-05 prot_O14975 + pmet_HMR_1726_REV → AMP + chenodeoxycholoyl-CoA + PPi  (cytosol)
   Genes: SLC27A2

29. (No1)
   PAPS + taurolithocholate + 0.00053419 prot_Q06520 → H+ + PAP + sulfotaurolithocholate  (cytosol)
   Genes: SULT2A1

30. (No1)
   glycolithocholate + PAPS + 0.00053419 prot_Q06520 → H+ + PAP + sulfoglycolithocholate  (cytosol)
   Genes: SULT2A1

31. Cholic acid sulfotransferase (No1)
   cholate + PAPS + 0.00053419 prot_Q06520 → H+ + PAP + Cholic acid 3-sulfate  (cytosol)
   Genes: SULT2A1

32. Deoxycholic acid sulfotransferase (No1)
   3alpha,12alpha-dihydroxy-5beta-cholanate + PAPS + 0.00053419 prot_Q06520 → H+ + PAP + Deoxycholic acid 3-sulfate  (cytosol)
   Genes: SULT2A1

33. Glycocholic acid sulfotransferase (No1)
   glycocholate + PAPS + 0.00053419 prot_Q06520 → H+ + PAP + Glycocholic acid 3-sulfate  (cytosol)
   Genes: SULT2A1

34. Glycodeoxycholic acid sulfotransferase (No1)
   glycodeoxycholate + PAPS + 0.00053419 prot_Q06520 → H+ + PAP + Glycodeoxycholic acid 3-sulfate  (cytosol)
   Genes: SULT2A1

35. Glycoursodeoxycholic acid sulfotransferase (No1)
   glycoursodeoxycholate + PAPS + 0.00053419 prot_Q06520 → H+ + PAP + Glycoursodeoxycholic acid 3-sulfate  (cytosol)
   Genes: SULT2A1

36. Lithocholic acid sulfotransferase (No1)
   lithocholate + PAPS + 0.00053419 prot_Q06520 → H+ + PAP + Lithocholic acid 3-sulfate  (cytosol)
   Genes: SULT2A1

37. Taurocholic acid sulfotransferase (No1)
   PAPS + taurocholate + 0.00053419 prot_Q06520 → H+ + PAP + Taurocholic acid 3-sulfate  (cytosol)
   Genes: SULT2A1

38. Taurodeoxycholic acid sulfotransferase (No1)
   PAPS + taurodeoxycholate + 0.00053419 prot_Q06520 → H+ + PAP + Taurodeoxycholic acid 3-sulfate  (cytosol)
   Genes: SULT2A1

39. Ursodeoxycholic acid sulfotransferase (No1)
   PAPS + ursodeoxycholate + 0.00053419 prot_Q06520 → H+ + PAP + Ursodeoxycholic acid 3-sulfate  (cytosol)
   Genes: SULT2A1

40. (No1)
   AMP + H+ + PPi + taurolithocholate + 1.4172e-07 prot_Q14032 → ATP + lithocholate + taurine  (cytosol)
   Genes: BAAT

41. (No1)
   2 H+ + lithocholate + NADPH + O2 + 0.0022222 prot_P08684 → H2O + hyodeoxycholate + NADP+  (cytosol)
   Genes: CYP3A4

42. HMR_10121, EC 6.2.1.7
   ATP + CoA + hyodeoxycholate → AMP + H+ + PPi + hyodeoxycholoyl-CoA  (cytosol)

43. HMR_10122
   H2O + hyodeoxycholoyl-CoA → CoA + hyodeoxycholate  (cytosol)

44. UDP-Glucuronosyltransferase (UGT) cytosolic (hyodeoxycholic acid) (arm)
   hyodeoxycholate + UDP-glucuronate → pmet_HDCA24GSc  (cytosol)
   Genes: UGT2A3 or UGT2A1 or UGT1A3

45. UDP-Glucuronosyltransferase (UGT) cytosolic (hyodeoxycholic acid) (No1)
   5.0875e-08 prot_Q6UWM9 + pmet_HDCA24GSc → H+ + UDP + Hyodeoxycholic acid-24glucuronide, HDCA-24G  (cytosol)
   Genes: UGT2A3

46. UDP-Glucuronosyltransferase (UGT) cytosolic (hyodeoxycholic acid) (No2)
   5.0875e-08 prot_Q9Y4X1 + pmet_HDCA24GSc → H+ + UDP + Hyodeoxycholic acid-24glucuronide, HDCA-24G  (cytosol)
   Genes: UGT2A1

47. UDP-Glucuronosyltransferase (UGT) cytosolic (hyodeoxycholic acid) (No3)
   5.0875e-08 prot_P35503 + pmet_HDCA24GSc → H+ + UDP + Hyodeoxycholic acid-24glucuronide, HDCA-24G  (cytosol)
   Genes: UGT1A3

48. UDP-Glucuronosyltransferase (UGT) cytosolic (hyodeoxycholic acid) (arm)
   hyodeoxycholate + UDP-glucuronate → pmet_HDCA6GSc  (cytosol)
   Genes: UGT2A3 or UGT2B4 or UGT2B7 or UGT2A1

49. UDP-Glucuronosyltransferase (UGT) cytosolic (hyodeoxycholic acid) (No1)
   5.0875e-08 prot_Q6UWM9 + pmet_HDCA6GSc → H+ + UDP + Hyodeoxycholic acid-6glucuronide, HDCA-6G  (cytosol)
   Genes: UGT2A3

50. UDP-Glucuronosyltransferase (UGT) cytosolic (hyodeoxycholic acid) (No2)
   5.0875e-08 prot_P06133 + pmet_HDCA6GSc → H+ + UDP + Hyodeoxycholic acid-6glucuronide, HDCA-6G  (cytosol)
   Genes: UGT2B4

51. UDP-Glucuronosyltransferase (UGT) cytosolic (hyodeoxycholic acid) (No3)
   5.0875e-08 prot_P16662 + pmet_HDCA6GSc → H+ + UDP + Hyodeoxycholic acid-6glucuronide, HDCA-6G  (cytosol)
   Genes: UGT2B7

52. UDP-Glucuronosyltransferase (UGT) cytosolic (hyodeoxycholic acid) (No4)
   5.0875e-08 prot_Q9Y4X1 + pmet_HDCA6GSc → H+ + UDP + Hyodeoxycholic acid-6glucuronide, HDCA-6G  (cytosol)
   Genes: UGT2A1

53. HMR_10123
   taurine + hyodeoxycholoyl-CoA → CoA + H+ + tauro-hyodeoxycholic acid  (cytosol)

54. HMR_10124
   glycine + hyodeoxycholoyl-CoA → CoA + H+ + glycohyodeoxycholic acid  (cytosol)

55. (No1)
   H+ + lithocholate + NADPH + O2 + 1.177e-05 prot_Q9UNU6 → 3alpha,12alpha-dihydroxy-5beta-cholanate + H2O + NADP+  (cytosol)
   Genes: CYP8B1

56. Glycodeoxycholate Amidohydrolase, EC 3.5.1.24
   3alpha,12alpha-dihydroxy-5beta-cholanate + glycine + H+ → glycodeoxycholate + H2O  (cytosol)

57. (reversible), EC 3.5.1.24
   glycodeoxycholate + H2O → 3alpha,12alpha-dihydroxy-5beta-cholanate + glycine + H+  (cytosol)

58. (arm)
   3alpha,12alpha-dihydroxy-5beta-cholanate + ATP + CoA → pmet_HMR_1832  (cytosol)
   Genes: SLC27A5 or SLC27A2

59. (No1)
   4.6296e-05 prot_Q9Y2P5 + pmet_HMR_1832 → AMP + deoxycholoyl-CoA + PPi  (cytosol)
   Genes: SLC27A5

60. HMR_10069
   deoxycholoyl-CoA + glycine → CoA + glycodeoxycholate  (cytosol)

61. (reversible) (arm)
   AMP + deoxycholoyl-CoA + PPi → pmet_HMR_1832_REV  (cytosol)
   Genes: SLC27A5 or SLC27A2

62. (reversible) (No1)
   4.6296e-05 prot_Q9Y2P5 + pmet_HMR_1832_REV → 3alpha,12alpha-dihydroxy-5beta-cholanate + ATP + CoA  (cytosol)
   Genes: SLC27A5

63. 3-dehydro-deoxycholic acid formation (No1)
   3alpha,12alpha-dihydroxy-5beta-cholanate + H+ + NADPH + O2 + 0.0022222 prot_P08684 → 2 H2O + NADP+ + 3-dehydro-Deoxycholate  (cytosol)
   Genes: CYP3A4

64. UDP-Glucuronosyltransferase (UGT) cytosolic (deoxycholic acid) (arm)
   3alpha,12alpha-dihydroxy-5beta-cholanate + UDP-glucuronate → pmet_DCA24GSc  (cytosol)
   Genes: UGT2B7 or UGT2A1

65. UDP-Glucuronosyltransferase (UGT) cytosolic (deoxycholic acid) (No1)
   5.0875e-08 prot_P16662 + pmet_DCA24GSc → UDP + Deoxycholic acid-24glucuronide, CDA-24G  (cytosol)
   Genes: UGT2B7

66. UDP-Glucuronosyltransferase (UGT) cytosolic (deoxycholic acid) (No2)
   5.0875e-08 prot_Q9Y4X1 + pmet_DCA24GSc → UDP + Deoxycholic acid-24glucuronide, CDA-24G  (cytosol)
   Genes: UGT2A1

67. UDP-Glucuronosyltransferase (UGT) cytosolic (deoxycholic acid) (arm)
   3alpha,12alpha-dihydroxy-5beta-cholanate + UDP-glucuronate → pmet_DCA3GSc  (cytosol)
   Genes: UGT2B7 or UGT2A1

68. UDP-Glucuronosyltransferase (UGT) cytosolic (deoxycholic acid) (No1)
   5.0875e-08 prot_P16662 + pmet_DCA3GSc → UDP + Deoxycholic acid-3glucuronide, CDA-3G  (cytosol)
   Genes: UGT2B7

69. UDP-Glucuronosyltransferase (UGT) cytosolic (deoxycholic acid) (No2)
   5.0875e-08 prot_Q9Y4X1 + pmet_DCA3GSc → UDP + Deoxycholic acid-3glucuronide, CDA-3G  (cytosol)
   Genes: UGT2A1

70. (reversible) (No2)
   4.6296e-05 prot_O14975 + pmet_HMR_1832_REV → 3alpha,12alpha-dihydroxy-5beta-cholanate + ATP + CoA  (cytosol)
   Genes: SLC27A2

71. (reversible) (No1)
   deoxycholoyl-CoA + taurine + 1.4172e-07 prot_Q14032 → CoA + H+ + taurodeoxycholate  (cytosol)
   Genes: BAAT

72. (No1)
   CoA + H+ + taurodeoxycholate + 1.4172e-07 prot_Q14032 → deoxycholoyl-CoA + taurine  (cytosol)
   Genes: BAAT

73. HMR_3911, EC 1.8.1.3
   H+ + NADH + taurine → H2O + hypotaurine + NAD+  (cytosol)

74. HMR_8759
   2 hypotaurine + O2 → 2 taurine  (cytosol)

75. HMR_10093
   taurine + alpha-muricholoyl-CoA → CoA + H+ + tauro-alpha-muricholic acid  (cytosol)

76. HMR_10096
   taurine + beta-muricholoyl-CoA → CoA + H+ + tauro-beta-muricholic acid  (cytosol)

77. HMR_10099
   taurine + omega-muricholoyl-CoA → CoA + H+ + tauro-omega-muricholic acid  (cytosol)

78. HMR_10107
   taurine + hyocholoyl-CoA → CoA + H+ + taurohyocholic acid  (cytosol)

79. HMR_10113
   taurine + dehydrocholoyl-CoA → CoA + H+ + taurodehydrocholic acid  (cytosol)

80. HMR_10130
   taurine + ursodeoxycholoyl-CoA → CoA + tauroursodeoxycholate  (cytosol)

81. (No1)
   choloyl-CoA + taurine + 1.4172e-07 prot_Q14032 → CoA + taurocholate  (cytosol)
   Genes: BAAT

82. (reversible) (No1)
   ATP + lithocholate + taurine + 1.4172e-07 prot_Q14032 → AMP + H+ + PPi + taurolithocholate  (cytosol)
   Genes: BAAT

83. (reversible), EC 1.8.1.3
   H2O + hypotaurine + NAD+ → H+ + NADH + taurine  (cytosol)

84. (No2)
   4.6296e-05 prot_O14975 + pmet_HMR_1832 → AMP + deoxycholoyl-CoA + PPi  (cytosol)
   Genes: SLC27A2

85. HMR_10108
   glycine + hyocholoyl-CoA → CoA + H+ + glycohyocholic acid  (cytosol)

86. HMR_10114
   glycine + dehydrocholoyl-CoA → CoA + H+ + glycodehydrocholic acid  (cytosol)

87. HMR_10131
   glycine + ursodeoxycholoyl-CoA → CoA + glycoursodeoxycholate  (cytosol)

88. Transport of Bile Acid, Glycoursodeoxycholate, Active Transport
   ATP [cytosol] + glycoursodeoxycholate [cytosol] + H2O [cytosol] → ADP [cytosol] + glycoursodeoxycholate [extracellular] + H+ [cytosol] + Pi [cytosol]
   Genes: ABCB11 or ABCC3 or ABCC11

89. (No1)
   choloyl-CoA + glycine + 8.6806e-05 prot_Q14032 → CoA + glycocholate  (cytosol)
   Genes: BAAT

90. Formation of Glycoursodeoxycholate (No1)
   glycine + Ursodeoxycholyl Coenzyme A + 8.6806e-05 prot_Q14032 → CoA + glycoursodeoxycholate  (cytosol)
   Genes: BAAT

91. (reversible) (No1)
   ATP + glycine + lithocholate + 8.6806e-05 prot_Q14032 → AMP + glycolithocholate + H+ + PPi  (cytosol)
   Genes: BAAT

92. (No1)
   AMP + glycolithocholate + H+ + PPi + 1.4172e-07 prot_Q14032 → ATP + glycine + lithocholate  (cytosol)
   Genes: BAAT

93. 3-dehydro-lithocholic acid formation (No1)
   H+ + lithocholate + NADPH + O2 + 0.0022222 prot_P08684 → 2 H2O + NADP+ + 3-dehydro-Lithocholate  (cytosol)
   Genes: CYP3A4

94. UDP-Glucuronosyltransferase (UGT) cytosolic (lithocholic acid) (arm)
   lithocholate + UDP-glucuronate → pmet_LCA24GSc  (cytosol)
   Genes: UGT2A3 or UGT2B7 or UGT2A1 or UGT1A3

95. UDP-Glucuronosyltransferase (UGT) cytosolic (lithocholic acid) (No1)
   5.0875e-08 prot_Q6UWM9 + pmet_LCA24GSc → UDP + Lithocholic acid-24glucuronide, CDCA-24G  (cytosol)
   Genes: UGT2A3

96. UDP-Glucuronosyltransferase (UGT) cytosolic (lithocholic acid) (No2)
   5.0875e-08 prot_P16662 + pmet_LCA24GSc → UDP + Lithocholic acid-24glucuronide, CDCA-24G  (cytosol)
   Genes: UGT2B7

97. UDP-Glucuronosyltransferase (UGT) cytosolic (lithocholic acid) (No3)
   5.0875e-08 prot_Q9Y4X1 + pmet_LCA24GSc → UDP + Lithocholic acid-24glucuronide, CDCA-24G  (cytosol)
   Genes: UGT2A1

98. UDP-Glucuronosyltransferase (UGT) cytosolic (lithocholic acid) (No4)
   5.0875e-08 prot_P35503 + pmet_LCA24GSc → UDP + Lithocholic acid-24glucuronide, CDCA-24G  (cytosol)
   Genes: UGT1A3

99. UDP-Glucuronosyltransferase (UGT) cytosolic (lithocholic acid) (arm)
   lithocholate + UDP-glucuronate → pmet_LCA3GSc  (cytosol)
   Genes: UGT2A3 or UGT2B7 or UGT2A1

100. UDP-Glucuronosyltransferase (UGT) cytosolic (lithocholic acid) (No1)
   5.0875e-08 prot_Q6UWM9 + pmet_LCA3GSc → UDP + Lithocholic acid-3glucuronide, CDCA-3G  (cytosol)
   Genes: UGT2A3

101. UDP-Glucuronosyltransferase (UGT) cytosolic (lithocholic acid) (No2)
   5.0875e-08 prot_P16662 + pmet_LCA3GSc → UDP + Lithocholic acid-3glucuronide, CDCA-3G  (cytosol)
   Genes: UGT2B7

102. UDP-Glucuronosyltransferase (UGT) cytosolic (lithocholic acid) (No3)
   5.0875e-08 prot_Q9Y4X1 + pmet_LCA3GSc → UDP + Lithocholic acid-3glucuronide, CDCA-3G  (cytosol)
   Genes: UGT2A1

103. HMR_10128
   ATP + CoA + ursodeoxycholate → AMP + PPi + ursodeoxycholoyl-CoA  (cytosol)

104. HMR_10129
   H2O + ursodeoxycholoyl-CoA → CoA + H+ + ursodeoxycholate  (cytosol)

105. (No1)
   cholesterol [endoplasmic reticulum] + H+ [endoplasmic reticulum] + NADPH [endoplasmic reticulum] + O2 [endoplasmic reticulum] + 0.034722 prot_P22680 [cytosol] → 7alpha-hydroxycholesterol [endoplasmic reticulum] + H2O [endoplasmic reticulum] + NADP+ [endoplasmic reticulum]
   Genes: CYP7A1

106. (No1)
   7alpha-hydroxycholesterol [endoplasmic reticulum] + NAD+ [endoplasmic reticulum] + 1.5288e-07 prot_Q9H2F3 [cytosol] → 7alpha-hydroxycholest-4-en-3-one [endoplasmic reticulum] + H+ [endoplasmic reticulum] + NADH [endoplasmic reticulum]
   Genes: HSD3B7

107. (No1)
   7alpha-hydroxycholest-4-en-3-one [endoplasmic reticulum] + H+ [endoplasmic reticulum] + NADPH [endoplasmic reticulum] + O2 [endoplasmic reticulum] + 1.177e-05 prot_Q9UNU6 [cytosol] → 7alpha,12alpha-dihydroxycholest-4-en-3-one [endoplasmic reticulum] + H2O [endoplasmic reticulum] + NADP+ [endoplasmic reticulum]
   Genes: CYP8B1

108. (No1)
   7alpha-hydroxycholest-4-en-3-one [endoplasmic reticulum] + H+ [endoplasmic reticulum] + NADH [endoplasmic reticulum] + O2 [endoplasmic reticulum] + 4.1275e-05 prot_Q9UNU6 [cytosol] → 7alpha,12alpha-dihydroxycholest-4-en-3-one [endoplasmic reticulum] + H2O [endoplasmic reticulum] + NAD+ [endoplasmic reticulum]
   Genes: CYP8B1

109. Cholest-5-Ene-3Beta, 7Alpha-Diol:NAD+ 3-Oxidoreductase Bile Acid Biosynthesis (reversible) (No1)
   7alpha-hydroxycholest-4-en-3-one [endoplasmic reticulum] + H+ [endoplasmic reticulum] + NADPH [endoplasmic reticulum] + 1.5518e-06 prot_Q9H2F3 [cytosol] → 25-hydroxycholesterol [endoplasmic reticulum] + NADP+ [endoplasmic reticulum]
   Genes: HSD3B7

110. (No1)
   25-hydroxycholesterol [endoplasmic reticulum] + H+ [endoplasmic reticulum] + NADPH [endoplasmic reticulum] + O2 [endoplasmic reticulum] + 0.0084175 prot_O75881 [cytosol] → cholest-5-ene-3beta,7alpha,25-triol [endoplasmic reticulum] + H2O [endoplasmic reticulum] + NADP+ [endoplasmic reticulum]
   Genes: CYP7B1

111. (reversible) (No1)
   cholest-5-ene-3beta,7alpha,25-triol [endoplasmic reticulum] + NAD+ [endoplasmic reticulum] + 1.5288e-07 prot_Q9H2F3 [cytosol] → 7alpha,25-dihydroxy-4-cholesten-3-one [endoplasmic reticulum] + H+ [endoplasmic reticulum] + NADH [endoplasmic reticulum]
   Genes: HSD3B7

112. (No1)
   7alpha,25-dihydroxy-4-cholesten-3-one [endoplasmic reticulum] + H+ [endoplasmic reticulum] + NADH [endoplasmic reticulum] + 5.4466e-07 prot_Q9H2F3 [cytosol] → cholest-5-ene-3beta,7alpha,25-triol [endoplasmic reticulum] + NAD+ [endoplasmic reticulum]
   Genes: HSD3B7

113. Cholest-5-Ene-3Beta, 7Alpha-Diol:NAD+ 3-Oxidoreductase Bile Acid Biosynthesis (No1)
   25-hydroxycholesterol [endoplasmic reticulum] + NADP+ [endoplasmic reticulum] + 1.1067e-06 prot_Q9H2F3 [cytosol] → 7alpha-hydroxycholest-4-en-3-one [endoplasmic reticulum] + H+ [endoplasmic reticulum] + NADPH [endoplasmic reticulum]
   Genes: HSD3B7

114. (No1)
   7alpha-hydroxycholesterol [endoplasmic reticulum] + NADP+ [endoplasmic reticulum] + 1.1067e-06 prot_Q9H2F3 [cytosol] → 7alpha-hydroxycholest-4-en-3-one [endoplasmic reticulum] + H+ [endoplasmic reticulum] + NADPH [endoplasmic reticulum]
   Genes: HSD3B7

115. (No1)
   7alpha,12alpha-dihydroxycholest-4-en-3-one + H+ + NADPH + 0.0014245 prot_P51857 → 7alpha,12alpha-dihydroxy-5beta-cholestan-3-one + NADP+  (cytosol)
   Genes: AKR1D1

116. (No1)
   7alpha,12alpha-dihydroxy-5beta-cholestan-3-one + H+ + NADH + 0.00066138 prot_P17516 → 5beta-cholestan-3alpha,7alpha,12alpha-triol + NAD+  (cytosol)
   Genes: AKR1C4

117. Quinine 3-Monooxygenase, EC 1.14.13.67
   5beta-cholestan-3alpha,7alpha,12alpha-triol + H+ + NADPH + O2 → H2O + NADP+ + 5beta-cholestane-3alpha,7alpha,12alpha,25-tetrol  (cytosol)

118. Quinine 3-Monooxygenase, EC 1.14.13.67
   H+ + NADPH + O2 + 5beta-cholestane-3alpha,7alpha,12alpha,25-tetrol → H2O + NADP+ + 5beta-cholestane-3alpha,7alpha,12alpha,23,25-pentol  (cytosol)

119. Quinine 3-Monooxygenase, EC 1.14.13.67
   H+ + NADPH + O2 + 5beta-cholestane-3alpha,7alpha,12alpha,25-tetrol → H2O + NADP+ + 5beta-cholestane-3alpha,7alpha,12alpha,24r,25-pentol  (cytosol)

120. Quinine 3-Monooxygenase, EC 1.14.13.67
   H+ + NADPH + O2 + 5beta-cholestane-3alpha,7alpha,12alpha,25-tetrol → H2O + NADP+ + 5beta-cholestane-3alpha,7alpha,12alpha,25,27-pentol  (cytosol)

121. (No1)
   5beta-cholestan-3alpha,7alpha,12alpha-triol + H+ + NADPH + O2 + 0.0038052 prot_Q02318 → 5beta-cholestane-3alpha,7alpha,12alpha,26-tetrol + H2O + NADP+  (cytosol)
   Genes: CYP27A1

122. RE3251
   5beta-cholestane-3alpha,7alpha,12alpha,26-tetrol + H+ + NADPH + O2 → 5beta-cholestane-3alpha,7alpha,12alpha,27,27-pentaol + H2O + NADP+  (cytosol)

123. RE3252
   5beta-cholestane-3alpha,7alpha,12alpha,27,27-pentaol → H2O + 3alpha,7alpha,12alpha-trihydroxy-5beta-cholestan-27-al  (cytosol)

124. RE2626
   H2O + NADP+ + 3alpha,7alpha,12alpha-trihydroxy-5beta-cholestan-27-al → 3alpha,7alpha,12alpha-trihydroxy-5beta-cholestanate + 2 H+ + NADPH  (cytosol)

125. RE2626C (reversible)
   3alpha,7alpha,12alpha-trihydroxy-5beta-cholestanate + 2 H+ + NADPH → H2O + NADP+ + 3alpha,7alpha,12alpha-trihydroxy-5beta-cholestan-27-al  (cytosol)

126. RE3252C (reversible)
   H2O + 3alpha,7alpha,12alpha-trihydroxy-5beta-cholestan-27-al → 5beta-cholestane-3alpha,7alpha,12alpha,27,27-pentaol  (cytosol)

127. Aldehyde Dehydrogenase (NAD+) (reversible) (arm)
   H2O + NAD+ + 3alpha,7alpha,12alpha-trihydroxy-5beta-cholestan-27-al → pmet_RE3346C_REV  (cytosol)
   Genes: ALDH3A1 or ALDH9A1

128. Aldehyde Dehydrogenase (NAD+) (reversible) (No1)
   6.132e-06 prot_P30838 + pmet_RE3346C_REV → 3alpha,7alpha,12alpha-trihydroxy-5beta-cholestanate + 2 H+ + NADH  (cytosol)
   Genes: ALDH3A1

129. (arm)
   3alpha,7alpha,12alpha-trihydroxy-5beta-cholestanate + ATP + CoA → pmet_HMR_1627  (cytosol)
   Genes: SLC27A5 or SLC27A2

130. (No1)
   4.6296e-05 prot_Q9Y2P5 + pmet_HMR_1627 → 25(R)THCA-CoA + AMP + PPi  (cytosol)
   Genes: SLC27A5

131. (No2)
   4.6296e-05 prot_O14975 + pmet_HMR_1627 → 25(R)THCA-CoA + AMP + PPi  (cytosol)
   Genes: SLC27A2

132. Aldehyde Dehydrogenase (NAD+) (arm)
   3alpha,7alpha,12alpha-trihydroxy-5beta-cholestanate + 2 H+ + NADH → pmet_RE3346C  (cytosol)
   Genes: ALDH3A1 or ALDH9A1

133. Aldehyde Dehydrogenase (NAD+) (No1)
   5.2411e-06 prot_P30838 + pmet_RE3346C → H2O + NAD+ + 3alpha,7alpha,12alpha-trihydroxy-5beta-cholestan-27-al  (cytosol)
   Genes: ALDH3A1

134. Aldehyde Dehydrogenase (NAD+) (No2)
   1.1871e-06 prot_P49189 + pmet_RE3346C → H2O + NAD+ + 3alpha,7alpha,12alpha-trihydroxy-5beta-cholestan-27-al  (cytosol)
   Genes: ALDH9A1

135. Aldehyde Dehydrogenase (NAD+) (reversible) (No2)
   1.3959e-06 prot_P49189 + pmet_RE3346C_REV → 3alpha,7alpha,12alpha-trihydroxy-5beta-cholestanate + 2 H+ + NADH  (cytosol)
   Genes: ALDH9A1

136. (No1)
   5beta-cholestane-3alpha,7alpha,12alpha,26-tetrol + NAD+ + 0.0038052 prot_Q02318 → 3alpha,7alpha,12alpha-trihydroxy-5beta-cholestan-26-al + H+ + NADH  (cytosol)
   Genes: CYP27A1

137. (No1)
   3alpha,7alpha,12alpha-trihydroxy-5beta-cholestan-26-al + H2O + NAD+ + 0.0038052 prot_Q02318 → 3alpha,7alpha,12alpha-trihydroxy-5beta-cholestanate + 2 H+ + NADH  (cytosol)
   Genes: CYP27A1

138. (No1)
   3alpha,7alpha,12alpha-trihydroxy-5beta-cholestan-26-al + H+ + NADH + 0.0038052 prot_Q02318 → 5beta-cholestane-3alpha,7alpha,12alpha,27-tetraol + NAD+  (cytosol)
   Genes: CYP27A1

139. (arm)
   5beta-cholestane-3alpha,7alpha,12alpha,27-tetraol + H+ + NADPH + O2 → pmet_HMR_1804  (cytosol)
   Genes: CYP2E1 or CYP27A1

140. (No1)
   1.177e-05 prot_P05181 + pmet_HMR_1804 → 5beta-cholestane-3alpha,7alpha,12alpha,27,27-pentaol + H2O + NADP+  (cytosol)
   Genes: CYP2E1

141. (No2)
   0.0038052 prot_Q02318 + pmet_HMR_1804 → 5beta-cholestane-3alpha,7alpha,12alpha,27,27-pentaol + H2O + NADP+  (cytosol)
   Genes: CYP27A1

142. (reversible) (No1)
   5beta-cholestane-3alpha,7alpha,12alpha,27-tetraol + NAD+ + 0.0038052 prot_Q02318 → 3alpha,7alpha,12alpha-trihydroxy-5beta-cholestan-26-al + H+ + NADH  (cytosol)
   Genes: CYP27A1

143. (arm)
   7alpha,12alpha-dihydroxy-5beta-cholestan-3-one + H+ + NADPH → pmet_HMR_1599  (cytosol)
   Genes: AKR1C2 or AKR1C1 or AKR1C3 or AKR1C4

144. (No1)
   0.0036075 prot_P52895 + pmet_HMR_1599 → 5beta-cholestan-3alpha,7alpha,12alpha-triol + NADP+  (cytosol)
   Genes: AKR1C2

145. (No2)
   0.00019425 prot_Q04828 + pmet_HMR_1599 → 5beta-cholestan-3alpha,7alpha,12alpha-triol + NADP+  (cytosol)
   Genes: AKR1C1

146. (No3)
   0.0036075 prot_P42330 + pmet_HMR_1599 → 5beta-cholestan-3alpha,7alpha,12alpha-triol + NADP+  (cytosol)
   Genes: AKR1C3

147. (No4)
   0.0036075 prot_P17516 + pmet_HMR_1599 → 5beta-cholestan-3alpha,7alpha,12alpha-triol + NADP+  (cytosol)
   Genes: AKR1C4

148. (arm)
   3alpha,7alpha,12alpha-trihydroxy-5beta-cholestanate + ATP + CoA → pmet_HMR_1625  (peroxisome)
   Genes: SLC27A5 or SLC27A2

149. (No1)
   4.6296e-05 prot_Q9Y2P5 [cytosol] + pmet_HMR_1625 [peroxisome] → 25(R)THCA-CoA [peroxisome] + AMP [peroxisome] + PPi [peroxisome]
   Genes: SLC27A5

150. (No1)
   25(R)THCA-CoA [peroxisome] + 4.5612e-06 prot_Q9UHK6 [cytosol] → 25(S)THCA-CoA [peroxisome]
   Genes: AMACR

151. (arm)
   25(S)THCA-CoA + FADH2 + O2 → pmet_HMR_1638  (peroxisome)
   Genes: ACOX3 or ACOX1

152. (No1)
   8.0051e-05 prot_O15254 [cytosol] + pmet_HMR_1638 [peroxisome] → 3alpha,7alpha,12alpha-trihydroxy-5beta-cholest-24-enoyl-CoA [peroxisome] + FAD [peroxisome] + 2 H2O [peroxisome]
   Genes: ACOX3

153. (No1)
   3alpha,7alpha,12alpha-trihydroxy-5beta-cholest-24-enoyl-CoA [peroxisome] + H2O [peroxisome] + 6.6138e-11 prot_Q08426 [cytosol] + 6.6138e-11 prot_P09110 [cytosol] + 6.6138e-11 prot_P51659 [cytosol] → (24R,25R)3alpha,7alpha,12alpha,24-tetrahydroxy-5beta-cholestanoyl-CoA [peroxisome]
   Genes: ACAA1 and EHHADH and HSD17B4

154. (No1)
   (24R,25R)3alpha,7alpha,12alpha,24-tetrahydroxy-5beta-cholestanoyl-CoA [peroxisome] + NAD+ [peroxisome] + 1.5288e-07 prot_Q08426 [cytosol] + 1.5288e-07 prot_P09110 [cytosol] + 1.5288e-07 prot_P51659 [cytosol] → 3alpha,7alpha,12alpha-trihydroxy-5beta-24-oxocholestanoyl-CoA [peroxisome] + H+ [peroxisome] + NADH [peroxisome]
   Genes: ACAA1 and EHHADH and HSD17B4

155. (arm)
   3alpha,7alpha,12alpha-trihydroxy-5beta-24-oxocholestanoyl-CoA + CoA → pmet_HMR_1652  (peroxisome)
   Genes: ACAA1 or SCP2 or MYO5B

156. (No1)
   1.8769e-05 prot_P09110 [cytosol] + pmet_HMR_1652 [peroxisome] → choloyl-CoA [peroxisome] + propanoyl-CoA [peroxisome]
   Genes: ACAA1

157. (No1)
   choloyl-CoA [peroxisome] + H2O [peroxisome] + 1.5964e-07 prot_O14734 [cytosol] → cholate [peroxisome] + CoA [peroxisome] + H+ [peroxisome]
   Genes: ACOT8

158. (No1)
   choloyl-CoA [peroxisome] + taurine [peroxisome] + 1.4172e-07 prot_Q14032 [cytosol] → CoA [peroxisome] + taurocholate [peroxisome]
   Genes: BAAT

159. Bile Acid Coenzyme A: Amino Acid N-Acyltransferase (No1)
   choloyl-CoA [peroxisome] + glycine [peroxisome] + 8.6806e-05 prot_Q14032 [cytosol] → CoA [peroxisome] + glycocholate [peroxisome]
   Genes: BAAT

160. (No2)
   1.4172e-07 prot_P22307 [cytosol] + pmet_HMR_1652 [peroxisome] → choloyl-CoA [peroxisome] + propanoyl-CoA [peroxisome]
   Genes: SCP2

161. (No3)
   1.4172e-07 prot_Q9ULV0 [cytosol] + pmet_HMR_1652 [peroxisome] → choloyl-CoA [peroxisome] + propanoyl-CoA [peroxisome]
   Genes: MYO5B

162. Hydroxysteroid (17-Beta) Dehydrogenase 4 (No1)
   3alpha,7alpha,12alpha-trihydroxy-5beta-cholest-24-enoyl-CoA [peroxisome] + H+ [peroxisome] + NADPH [peroxisome] + O2 [peroxisome] + 6.6138e-11 prot_P51659 [cytosol] → 3alpha,7alpha,12alpha-trihydroxy-5beta-24-oxocholestanoyl-CoA [peroxisome] + H2O [peroxisome] + NADP+ [peroxisome]
   Genes: HSD17B4

163. (No2)
   8.0051e-05 prot_Q15067 [cytosol] + pmet_HMR_1638 [peroxisome] → 3alpha,7alpha,12alpha-trihydroxy-5beta-cholest-24-enoyl-CoA [peroxisome] + FAD [peroxisome] + 2 H2O [peroxisome]
   Genes: ACOX1

164. (arm)
   25(S)THCA-CoA + O2 → pmet_HMR_1639  (peroxisome)
   Genes: ACOX3 or ACOX1

165. (No1)
   8.0051e-05 prot_O15254 [cytosol] + pmet_HMR_1639 [peroxisome] → 3alpha,7alpha,12alpha-trihydroxy-5beta-cholest-24-enoyl-CoA [peroxisome] + H2O2 [peroxisome]
   Genes: ACOX3

166. (No2)
   8.0051e-05 prot_Q15067 [cytosol] + pmet_HMR_1639 [peroxisome] → 3alpha,7alpha,12alpha-trihydroxy-5beta-cholest-24-enoyl-CoA [peroxisome] + H2O2 [peroxisome]
   Genes: ACOX1

167. (No2)
   4.6296e-05 prot_O14975 [cytosol] + pmet_HMR_1625 [peroxisome] → 25(R)THCA-CoA [peroxisome] + AMP [peroxisome] + PPi [peroxisome]
   Genes: SLC27A2

168. (No1)
   25(R)THCA-CoA [mitochondria] + 4.5612e-06 prot_Q9UHK6 [cytosol] → 25(S)THCA-CoA [mitochondria]
   Genes: AMACR

169. (arm)
   25(S)THCA-CoA + O2 → pmet_HMR_1637  (mitochondria)
   Genes: ACOX3 or ACOX1

170. (No1)
   8.0051e-05 prot_O15254 [cytosol] + pmet_HMR_1637 [mitochondria] → 3alpha,7alpha,12alpha-trihydroxy-5beta-cholest-24-enoyl-CoA [mitochondria] + H2O2 [mitochondria]
   Genes: ACOX3

171. (No2)
   8.0051e-05 prot_Q15067 [cytosol] + pmet_HMR_1637 [mitochondria] → 3alpha,7alpha,12alpha-trihydroxy-5beta-cholest-24-enoyl-CoA [mitochondria] + H2O2 [mitochondria]
   Genes: ACOX1

172. (arm)
   3alpha,7alpha,12alpha-trihydroxy-5beta-24-oxocholestanoyl-CoA + CoA → pmet_HMR_1653  (mitochondria)
   Genes: ACAA1 or SCP2 or MYO5B

173. (No1)
   1.8769e-05 prot_P09110 [cytosol] + pmet_HMR_1653 [mitochondria] → choloyl-CoA [mitochondria] + propanoyl-CoA [mitochondria]
   Genes: ACAA1

174. (No1)
   choloyl-CoA [mitochondria] + H2O [mitochondria] + 1.5964e-07 prot_O14734 [cytosol] → cholate [mitochondria] + CoA [mitochondria] + H+ [mitochondria]
   Genes: ACOT8

175. (arm)
   H2O + propanoyl-CoA → pmet_HMR_3799  (mitochondria)
   Genes: ACOT7 or ACOT2 or BAAT or ACOT4 or ACOT1 or ACOT6

176. (No1)
   1.5964e-07 prot_O00154 [cytosol] + pmet_HMR_3799 [mitochondria] → CoA [mitochondria] + H+ [mitochondria] + propanoate [mitochondria]
   Genes: ACOT7

177. (No2)
   1.5964e-07 prot_P49753 [cytosol] + pmet_HMR_3799 [mitochondria] → CoA [mitochondria] + H+ [mitochondria] + propanoate [mitochondria]
   Genes: ACOT2

178. (No3)
   1.4172e-07 prot_Q14032 [cytosol] + pmet_HMR_3799 [mitochondria] → CoA [mitochondria] + H+ [mitochondria] + propanoate [mitochondria]
   Genes: BAAT

179. (No4)
   1.5964e-07 prot_Q8N9L9 [cytosol] + pmet_HMR_3799 [mitochondria] → CoA [mitochondria] + H+ [mitochondria] + propanoate [mitochondria]
   Genes: ACOT4

180. (No5)
   1.5964e-07 prot_Q86TX2 [cytosol] + pmet_HMR_3799 [mitochondria] → CoA [mitochondria] + H+ [mitochondria] + propanoate [mitochondria]
   Genes: ACOT1

181. (No6)
   1.5964e-07 prot_Q3I5F7 [cytosol] + pmet_HMR_3799 [mitochondria] → CoA [mitochondria] + H+ [mitochondria] + propanoate [mitochondria]
   Genes: ACOT6

182. Propionyl Coenzyme A C2-Trimethyltridecanoyltransferase (reversible) (No1)
   H2O [mitochondria] + propanoyl-CoA [mitochondria] + chenodeoxycholoyl-CoA [mitochondria] + 1.4172e-07 prot_P22307 [cytosol] → CoA [mitochondria] + O2 [mitochondria] + 25(R)DHCA-CoA [mitochondria]
   Genes: SCP2

183. Propionyl Coenzyme A C2-Trimethyltridecanoyltransferase (No1)
   CoA [mitochondria] + O2 [mitochondria] + 25(R)DHCA-CoA [mitochondria] + 1.4172e-07 prot_P22307 [cytosol] → H2O [mitochondria] + propanoyl-CoA [mitochondria] + chenodeoxycholoyl-CoA [mitochondria]
   Genes: SCP2

184. Palmitoyl Coenzyme A Hydrolase (arm)
   H2O + chenodeoxycholoyl-CoA → pmet_RE1835M  (mitochondria)
   Genes: ACOT7 or ACOT2

185. Palmitoyl Coenzyme A Hydrolase (No1)
   1.5964e-07 prot_O00154 [cytosol] + pmet_RE1835M [mitochondria] → CoA [mitochondria] + H+ [mitochondria] + Chenodeoxycholate [mitochondria]
   Genes: ACOT7

186. Palmitoyl Coenzyme A Hydrolase (reversible) (arm)
   CoA + H+ + Chenodeoxycholate → pmet_RE1835M_REV  (mitochondria)
   Genes: ACOT7 or ACOT2

187. Palmitoyl Coenzyme A Hydrolase (reversible) (No1)
   1.5964e-07 prot_O00154 [cytosol] + pmet_RE1835M_REV [mitochondria] → H2O [mitochondria] + chenodeoxycholoyl-CoA [mitochondria]
   Genes: ACOT7

188. Palmitoyl Coenzyme A Hydrolase (reversible) (No2)
   1.5964e-07 prot_P49753 [cytosol] + pmet_RE1835M_REV [mitochondria] → H2O [mitochondria] + chenodeoxycholoyl-CoA [mitochondria]
   Genes: ACOT2

189. Palmitoyl Coenzyme A Hydrolase (No2)
   1.5964e-07 prot_P49753 [cytosol] + pmet_RE1835M [mitochondria] → CoA [mitochondria] + H+ [mitochondria] + Chenodeoxycholate [mitochondria]
   Genes: ACOT2

190. (No2)
   1.4172e-07 prot_P22307 [cytosol] + pmet_HMR_1653 [mitochondria] → choloyl-CoA [mitochondria] + propanoyl-CoA [mitochondria]
   Genes: SCP2

191. (No3)
   1.4172e-07 prot_Q9ULV0 [cytosol] + pmet_HMR_1653 [mitochondria] → choloyl-CoA [mitochondria] + propanoyl-CoA [mitochondria]
   Genes: MYO5B

192. (arm)
   ATP + choloyl-CoA + H2O → pmet_HMR_1659  (cytosol)
   Genes: IDH3G or PDZD4 or ABCD1 or SLC6A8 or PNCK or DUSP9 or SSR4 or SRPK3 or BCAP31 or PLXNB3 or L1CAM

193. (No1)
   2.8058e-05 prot_P51553 [cytosol] + pmet_HMR_1659 [cytosol] → ADP [cytosol] + choloyl-CoA [peroxisome] + H+ [cytosol] + Pi [cytosol]
   Genes: IDH3G

194. (No2)
   pmet_HMR_1659 [cytosol] + 2.8058e-05 prot_Q76G19 [cytosol] → ADP [cytosol] + choloyl-CoA [peroxisome] + H+ [cytosol] + Pi [cytosol]
   Genes: PDZD4

195. (No3)
   pmet_HMR_1659 [cytosol] + 2.8058e-05 prot_P33897 [cytosol] → ADP [cytosol] + choloyl-CoA [peroxisome] + H+ [cytosol] + Pi [cytosol]
   Genes: ABCD1

196. (No4)
   pmet_HMR_1659 [cytosol] + 2.8058e-05 prot_P48029 [cytosol] → ADP [cytosol] + choloyl-CoA [peroxisome] + H+ [cytosol] + Pi [cytosol]
   Genes: SLC6A8

197. (No5)
   pmet_HMR_1659 [cytosol] + 2.8058e-05 prot_Q6P2M8 [cytosol] → ADP [cytosol] + choloyl-CoA [peroxisome] + H+ [cytosol] + Pi [cytosol]
   Genes: PNCK

198. (No6)
   1.0767e-06 prot_Q99956 [cytosol] + pmet_HMR_1659 [cytosol] → ADP [cytosol] + choloyl-CoA [peroxisome] + H+ [cytosol] + Pi [cytosol]
   Genes: DUSP9

199. (No7)
   pmet_HMR_1659 [cytosol] + 2.8058e-05 prot_P51571 [cytosol] → ADP [cytosol] + choloyl-CoA [peroxisome] + H+ [cytosol] + Pi [cytosol]
   Genes: SSR4

200. (No8)
   pmet_HMR_1659 [cytosol] + 2.8058e-05 prot_Q9UPE1 [cytosol] → ADP [cytosol] + choloyl-CoA [peroxisome] + H+ [cytosol] + Pi [cytosol]
   Genes: SRPK3

201. (No9)
   pmet_HMR_1659 [cytosol] + 2.8058e-05 prot_P51572 [cytosol] → ADP [cytosol] + choloyl-CoA [peroxisome] + H+ [cytosol] + Pi [cytosol]
   Genes: BCAP31

202. (No10)
   pmet_HMR_1659 [cytosol] + 2.8058e-05 prot_Q9ULL4 [cytosol] → ADP [cytosol] + choloyl-CoA [peroxisome] + H+ [cytosol] + Pi [cytosol]
   Genes: PLXNB3

203. (No11)
   pmet_HMR_1659 [cytosol] + 2.8058e-05 prot_P32004 [cytosol] → ADP [cytosol] + choloyl-CoA [peroxisome] + H+ [cytosol] + Pi [cytosol]
   Genes: L1CAM

204. (No1)
   choloyl-CoA + H2O + 1.5964e-07 prot_O14734 → cholate + CoA + H+  (cytosol)
   Genes: ACOT8

205. (No1)
   cholate + H2O + NADP+ + 0.0023148 prot_P22680 → 3alpha,12alpha-dihydroxy-5beta-cholanate + H+ + NADPH + O2  (cytosol)
   Genes: CYP7A1

206. 3-dehydrocholic acid formation (No1)
   cholate + H+ + NADPH + O2 + 0.0022222 prot_P08684 → 2 H2O + NADP+ + 3-Dehydrocholic acid; 3oxo-7alpha,12alpha-Dihydroxy-5beta-cholan-24-oic acid  (cytosol)
   Genes: CYP3A4

207. UDP-Glucuronosyltransferase (UGT) cytosolic (cholic acid) (No1)
   cholate + UDP-glucuronate + 5.0875e-08 prot_Q9Y4X1 → UDP + Cholic acid-24glucuronide, CA-24G  (cytosol)
   Genes: UGT2A1

208. (arm)
   3alpha,7alpha-dihydroxy-5beta-cholestanate + ATP + CoA → pmet_HMR_1699  (endoplasmic reticulum)
   Genes: SLC27A5 or SLC27A2

209. (No1)
   4.6296e-05 prot_Q9Y2P5 [cytosol] + pmet_HMR_1699 [endoplasmic reticulum] → 25(R)DHCA-CoA [endoplasmic reticulum] + AMP [endoplasmic reticulum] + PPi [endoplasmic reticulum]
   Genes: SLC27A5

210. Alpha-Methylacyl Coenzyme A Racemase (Reductase) (No1)
   25(R)DHCA-CoA [endoplasmic reticulum] + 0.5 O2 [endoplasmic reticulum] + 4.5612e-06 prot_Q9UHK6 [cytosol] → H2O [endoplasmic reticulum] + 3alpha,7alpha-dihydroxy-5beta-cholest-24-enoyl-CoA [endoplasmic reticulum]
   Genes: AMACR

211. (No2)
   4.6296e-05 prot_O14975 [cytosol] + pmet_HMR_1699 [endoplasmic reticulum] → 25(R)DHCA-CoA [endoplasmic reticulum] + AMP [endoplasmic reticulum] + PPi [endoplasmic reticulum]
   Genes: SLC27A2

212. (arm)
   3alpha,7alpha-dihydroxy-5beta-cholestanate + ATP + CoA → pmet_HMR_1700  (peroxisome)
   Genes: SLC27A5 or SLC27A2

213. (No1)
   4.6296e-05 prot_Q9Y2P5 [cytosol] + pmet_HMR_1700 [peroxisome] → 25(R)DHCA-CoA [peroxisome] + AMP [peroxisome] + PPi [peroxisome]
   Genes: SLC27A5

214. (No1)
   25(R)DHCA-CoA [peroxisome] + 4.5612e-06 prot_Q9UHK6 [cytosol] → 25(S)DHCA-CoA [peroxisome]
   Genes: AMACR

215. (No1)
   25(S)DHCA-CoA [peroxisome] + O2 [peroxisome] + 9.2593e-06 prot_Q99424 [cytosol] → 3alpha,7alpha-dihydroxy-5beta-cholest-24-enoyl-CoA [peroxisome] + H2O2 [peroxisome]
   Genes: ACOX2

216. (No1)
   3alpha,7alpha-dihydroxy-5beta-cholest-24-enoyl-CoA [peroxisome] + H2O [peroxisome] + 6.6138e-11 prot_Q08426 [cytosol] + 6.6138e-11 prot_P09110 [cytosol] + 6.6138e-11 prot_P51659 [cytosol] → (24R,25R)3alpha,7alpha,24-trihydroxy-5beta-cholestanoyl-CoA [peroxisome]
   Genes: ACAA1 and EHHADH and HSD17B4

217. (No1)
   (24R,25R)3alpha,7alpha,24-trihydroxy-5beta-cholestanoyl-CoA [peroxisome] + NAD+ [peroxisome] + 1.5288e-07 prot_Q08426 [cytosol] + 1.5288e-07 prot_P09110 [cytosol] + 1.5288e-07 prot_P51659 [cytosol] → 3alpha,7alpha-dihydroxy-24-oxo-5beta-cholestanoyl coa [peroxisome] + H+ [peroxisome] + NADH [peroxisome]
   Genes: ACAA1 and EHHADH and HSD17B4

Subsystem: Bile acid biosynthesis